Clusters of the STRING functional association network
Organism: Streptococcus equinus
Each line gives the genes, then the name.

pgk, gap, fba, pgi, tpiA, tkt, eno, gapN, gpmA, pfkA, pyk, ARC34324.1 -> Glycolysis, and Oxidoreductase activity, acting on the aldehyde or oxo group of donors, NAD or NADP as acceptor
pgk, gap, fba, tpiA, eno, pyk -> Glycolysis, and Aldehyde-lyase activity
rpe, prs, rpiA, deoB, ARC34562.1, ARC34563.1, prs-2 -> Pentose phosphate pathway
ARC33110.1, budA, ARC34426.1, ARC34427.1, ARC34428.1, ARC34430.1 -> Butanoate metabolism
trpA, trpB, trpF, trpC, trpD, ARC33067.1, trpE, ARC33069.1, ARC34742.1, argH, argG, dapH, argR, ARC33659.1, asnA, ARC33761.1, dapB, cca, ARC33830.1, ARC33831.1, argC, argJ, argB, argD, argF, aroD, aroE, aroB, aroC, ARC34009.1, aroA, aroK, pheA, ARC34015.1, hisC, hisZ, hisG, hisD, hisB, hisH, hisA, hisF, hisI, hisE, ARC34179.1, ARC34234.1, birA, ARC34478.1, pabB, dapA, asd -> Amino-acid biosynthesis, and Chorismate mutase type II
trpA, trpB, trpF, trpC, trpD, ARC33067.1, trpE, ARC33069.1, aroD, aroE, aroB, aroC, ARC34009.1, aroA, aroK, pheA, ARC34015.1, hisC, hisZ, hisG, hisD, hisB, hisH, hisA, hisF, hisI, hisE, ARC34179.1, ARC34234.1, pabB -> Phenylalanine, tyrosine and tryptophan biosynthesis, and Histidine metabolism
trpA, trpB, trpF, trpC, trpD, ARC33067.1, trpE, ARC33069.1, aroD, aroE, aroB, aroC, ARC34009.1, aroA, aroK, pheA, ARC34015.1, ARC34234.1, pabB -> Phenylalanine, tyrosine and tryptophan biosynthesis
aroD, aroE, aroB, aroC, aroA, aroK -> Chorismate biosynthetic process
trpA, trpB, trpF, trpC, trpD -> Tryptophan biosynthesis
rplA, rplK, rplO, rpmD, rplR, rplX, rpmC, rplV, rplW, rplC, rplM, rplJ -> Large ribosomal subunit, and Ribosome
hisC, hisZ, hisG, hisD, hisB, hisH, hisA, hisF, hisI, hisE, ARC34179.1 -> Histidine metabolism
hisC, hisD, hisB, hisH, hisA, hisF -> Histidine metabolism
rplO, rpmD, rplR, rplV, rplW, rplC, rplJ -> Large ribosomal subunit, and rRNA-binding
argH, argG, dapH, argR, ARC33659.1, ARC33761.1, dapB, cca, ARC33830.1, ARC33831.1, argC, argJ, argB, argD, argF, birA, dapA, asd -> Arginine metabolic process, and Lysine metabolic process
argH, argG, argC, argJ, argB, argD, argF -> Arginine metabolic process
dapH, ARC33761.1, dapB, dapA, asd -> Monobactam biosynthesis
serB, gloA, ARC33354.1, cysE, ilvA, ARC33737.1, ARC33738.1, cysK, luxS, ARC33837.1, thrB, ARC33936.1, ARC33955.1, metAA, ARC34239.1, metK, A6J79_08110, ARC34375.1, ARC34433.1, ARC34481.1, metF, metE, sdaAB, sdaAA, gshAB -> Cysteine and methionine metabolism, and Pyridoxal-phosphate dependent enzyme
ARC33354.1, cysE, ARC33737.1, ARC33738.1, cysK, luxS, ARC33837.1, thrB, ARC33936.1, ARC33955.1, metAA, ARC34239.1, metK, A6J79_08110, ARC34375.1, ARC34433.1, metF, metE, gshAB -> Cysteine and methionine metabolism, and Threonine metabolic process
ARC33354.1, ARC33737.1, ARC33738.1, ARC33837.1, thrB, ARC33955.1, metAA, ARC34239.1, metK, ARC34375.1, ARC34433.1, metF, metE -> Methionine metabolic process, and Threonine metabolic process
ARC33354.1, ARC33737.1, ARC33738.1, ARC33837.1, thrB, metAA, ARC34375.1 -> Homoserine metabolic process, and Threonine metabolic process
ARC33955.1, ARC34239.1, metK, ARC34433.1, metE -> 5-methyltetrahydropteroyltri-L-glutamate-dependent methyltransferase activity, and Oxidoreductase activity, acting on a sulfur group of donors, disulfide as acceptor
serB, gloA, ilvA, ARC34481.1, sdaAB, sdaAA -> Ammonia-lyase activity, and Haloacid dehalogenase-like hydrolase
folK, folB, folP, folE, ARC32991.1, ARC33229.1, ARC33306.1, purA, guaB, hpt, purC, ARC33478.1, purF, purM, purN, purH, ARC33487.1, purD, purE, purK, ARC33493.1, ARC33572.1, upp, ARC33780.1, tmk, pyrR, A6J79_05545, pyrB, carA, carB, thyA, ARC33951.1, folD, udk, apt, pyrD, ARC34302.1, ARC34304.1, deoD, pyrC, ARC34379.1, pyrE, pyrF, pyrD-2, pyrK, ARC34486.1, deoA, fhs, glyA, tdk, add, xpt, ARC34596.1, gmk -> Nucleoside monophosphate metabolic process, and Pteridine-containing compound metabolic process
ARC33229.1, ARC33306.1, purA, guaB, hpt, purC, ARC33478.1, purF, purM, purN, purH, ARC33487.1, purD, purE, purK, ARC33493.1, ARC33572.1, upp, tmk, pyrR, A6J79_05545, pyrB, carA, carB, folD, udk, apt, pyrD, ARC34302.1, ARC34304.1, deoD, pyrC, ARC34379.1, pyrE, pyrF, pyrD-2, pyrK, ARC34486.1, deoA, fhs, glyA, tdk, add, xpt, ARC34596.1, gmk -> Nucleoside monophosphate metabolic process, and Pyrimidine metabolism
purA, guaB, hpt, purC, ARC33478.1, purF, purM, purN, purH, ARC33487.1, purD, purE, purK, ARC33493.1, A6J79_05545, pyrB, carA, carB, folD, apt, pyrD, ARC34304.1, pyrC, pyrE, pyrF, pyrD-2, pyrK, fhs, glyA, xpt, ARC34596.1, gmk -> Ribonucleoside monophosphate metabolic process, and Tetrahydrofolate interconversion
purA, guaB, hpt, purC, ARC33478.1, purF, purM, purN, purH, ARC33487.1, purD, purE, purK, ARC33493.1, folD, apt, ARC34304.1, fhs, glyA, xpt, ARC34596.1, gmk -> Purine nucleoside monophosphate metabolic process, and Tetrahydrofolate interconversion
purC, ARC33478.1, purF, purM, purN, purH, ARC33487.1, purD, purE, purK, ARC33493.1, folD, fhs, glyA -> De novo IMP biosynthetic process, and Tetrahydrofolate interconversion
purC, ARC33478.1, purE, purK, ARC33493.1 -> De novo IMP biosynthetic process
purN, purH, folD, fhs, glyA -> One carbon pool by folate
purA, guaB, hpt, apt, ARC34304.1, gmk -> GMP metabolic process, and AMP metabolic process
A6J79_05545, pyrB, carA, carB, pyrD, pyrC, pyrE, pyrF, pyrD-2, pyrK -> De novo UMP biosynthetic process
A6J79_05545, pyrB, carA, carB, pyrC -> Carbamoyl-phosphate synthase (glutamine-hydrolyzing) activity, and Amidohydrolase family
ARC33229.1, ARC33306.1, ARC33572.1, upp, tmk, pyrR, udk, ARC34302.1, deoD, ARC34379.1, ARC34486.1, deoA, tdk, add -> Pyrimidine metabolism
ARC33572.1, ARC34302.1, deoD, ARC34379.1, ARC34486.1, deoA, add -> Mixed, incl. 5-nucleotidase, C-terminal domain, and Purine-nucleoside phosphorylase activity
folK, folB, folP, folE, ARC32991.1, ARC33780.1, thyA, ARC33951.1 -> Pteridine-containing compound biosynthetic process
ARC33127.1, ARC33215.1, recG, ARC33216.1, ARC33218.1, ARC33219.1, ARC34744.1, ARC33796.1, ald, A6J79_09840 -> Mixed, incl. Alanine metabolic process, and DAHP synthetase I family
ARC33127.1, ARC33216.1, ARC33796.1, ald, A6J79_09840 -> Alanine metabolic process, and Oxidoreductase activity, acting on the CH-NH2 group of donors
ARC33215.1, recG, ARC33218.1, ARC33219.1, ARC34744.1 -> DAHP synthetase I family, and DNA helicase activity
ARC32954.1, ARC33286.1, ARC33287.1, ARC33313.1, ARC33314.1, ARC33317.1, ARC33318.1, ARC33357.1, ARC33793.1, ARC33794.1, ARC33994.1, ARC33995.1, ARC34016.1, ARC34017.1, ARC34018.1, ARC34019.1, ARC34038.1, ARC34039.1, ARC34059.1, ARC34145.1, ARC34146.1, ARC34147.1, mprF, ARC34189.1, hflX, ARC34191.1, rnz, ARC34193.1, ARC34194.1, ARC34195.1, ARC34341.1, ARC34411.1, ARC34412.1, ARC34413.1, ARC34414.1, ARC34415.1, ARC34423.1, A6J79_09645, sbcD -> Mixed, incl. KR domain, and Peptidase activity
ARC32954.1, ARC33286.1, ARC33287.1, ARC33357.1, ARC33793.1, ARC33794.1, ARC34016.1, ARC34017.1, ARC34018.1, ARC34019.1, ARC34038.1, ARC34039.1, ARC34059.1, ARC34145.1, ARC34146.1, ARC34147.1, mprF, ARC34411.1, ARC34412.1, ARC34413.1, ARC34414.1, ARC34415.1, ARC34423.1, A6J79_09645, sbcD -> Mostly uncharacterized, incl. Ubiquinone and other terpenoid-quinone biosynthesis, and Envelope
